N(7)-methylguanine-tRNA biosynthesis in Aliiroseovarius pelagivivens

Class: tRNA modification. Proteins placed by automatic annotation (unreviewed entries).

Member: tRNA (guanine(46)-N(7))-methyltransferase (EC 2.1.1.33). Genes: trmB (ALP8811_00236, A0A2R8AH93)
  guanosine(46) in tRNA + S-adenosyl-L-methionine = N(7)-methylguanosine(46) in tRNA + S-adenosyl-L-homocysteine [RHEA:42708]
